Lelliottia_amnigena_S20_bc20_testmultiplegenomes (TheMEMOLab/SalmonMicrobialGenomeAtlas_SMGA): Butanoate metabolism
Organism: Lelliottia amnigena
3 reactions and 11 genes.
The model file names no subsystems; reactions are grouped by the subsystem or pathway that their identifiers have in BiGG, VMH, KEGG or MetaCyc, so a group may be only a fragment of its pathway.

- ATP + CoA + Acetoacetate → H+ + Diphosphate + AMP + Acetoacetyl-CoA in the cytosol. Acetoacetate CoA ligase AMP forming (EC 6.2.1.16), encoded by Lelliottia_amnigena_S20_bc20__testmultiplegenomes.RAST.CDS.2089 or Lelliottia_amnigena_S20_bc20__testmultiplegenomes.RAST.CDS.2092 or Lelliottia_amnigena_S20_bc20__testmultiplegenomes.RAST.CDS.2091 or Lelliottia_amnigena_S20_bc20__testmultiplegenomes.RAST.CDS.6694 or Lelliottia_amnigena_S20_bc20__testmultiplegenomes.RAST.CDS.2093 or Lelliottia_amnigena_S20_bc20__testmultiplegenomes.RAST.CDS.2090.
- H+ + alac_S → CO2 + actn_R in the cytosol. S 2 Hydroxy 2 methyl 3 oxobutanoate carboxy lyase (EC 4.1.1.5), encoded by Lelliottia_amnigena_S20_bc20__testmultiplegenomes.RAST.CDS.6016.
- NAD+ + R R 2 3 Butanediol ⇌ H+ + NADH + actn_R in the cytosol. R Butane 2 3 diol NAD plus oxidoreductase (EC 1.1.1.4), encoded by Lelliottia_amnigena_S20_bc20__testmultiplegenomes.RAST.CDS.6021 or Lelliottia_amnigena_S20_bc20__testmultiplegenomes.RAST.CDS.6019 or Lelliottia_amnigena_S20_bc20__testmultiplegenomes.RAST.CDS.6022 or Lelliottia_amnigena_S20_bc20__testmultiplegenomes.RAST.CDS.6020.